Organism: Echinochloa crus-galli

Inferred computationally, by protein orthology, from the curated rice pathway; names of forms and residue numbers follow that pathway's proteins.

Steps:

(1) coumarinic acid-beta-D-glucoside+H2O->coumarinate+beta-D-glucose
coumarinic acid-beta-D-glucoside + H2O → coumarinate + beta-D-glucose
Takes place in: cytosol
Enzyme or catalyst: Homologues of Os3bglu7 - beta-glucosidase (LOC_OS03G49600.1), beta-glucosidase activity (EC 3.2.1.21)
Where:
  coumarinic acid-beta-D-glucoside = 2-(beta-D-glucosyloxy)-cis-cinnamic acid
  coumarinate = 2-(beta-D-glucosyloxy)-cis-cinnamate
  beta-D-glucose = D-glucopyranose
  Homologues of Os3bglu7 - beta-glucosidase (LOC_OS03G49600.1) = any of scaffold55.53, scaffold111.88, scaffold111.87, scaffold55.54, scaffold20.679, scaffold20.678

Members (6): scaffold111.87, scaffold111.88, scaffold20.678, scaffold20.679, scaffold55.53, scaffold55.54

Name of the pathway: Coumarin biosynthesis (via 2-coumarate)
Plant Reactome R-ECG-1119284; GO: coumarin biosynthetic process (GO:0009805)

Parent pathway: Secondary metabolism